Methylglyoxal Metabolism in Methylomonas lenta R 45370
Subsystem of EMBL GEMs Methylomonas lenta R 45370, a genome-scale metabolic model of Methylomonas lenta R 45370. It holds 4 reactions and 4 genes.
The model file names no subsystems; reactions are grouped by the subsystem or pathway that their identifiers have in BiGG, VMH, KEGG or MetaCyc, so a group may be only a fragment of its pathway.

1. Methylglyoxal synthase, EC 4.2.3.3
   Dihydroxyacetone phosphate → Methylglyoxal + Phosphate  (cytosol)
   Genes: none (spontaneous)

2. Aldose reductase (methylglyoxal), EC 1.1.1.-
   H+ + Methylglyoxal + Nicotinamide adenine dinucleotide phosphate - reduced → Acetol + Nicotinamide adenine dinucleotide phosphate  (cytosol)
   Genes: WP_066976177.1

3. Lactoylglutathione lyase, EC 4.4.1.5
   Reduced glutathione + Methylglyoxal → (R)-S-Lactoylglutathione  (cytosol)
   Genes: WP_066985069.1 or WP_066986442.1

4. Hydroxyacylglutathione hydrolase, EC 3.1.2.6
   H2O + (R)-S-Lactoylglutathione → Reduced glutathione + H+ + D-Lactate  (cytosol)
   Genes: WP_066985025.1

Genes: WP_066976177.1, WP_066985025.1, WP_066985069.1, WP_066986442.1